A KEGG organism pathway
Organism: Nyctereutes procyonoides (raccoon dog) (Eukaryotes > Animals > Mammals > Carnivora) (part 1 of 2)
Projected from a reference pathway through KEGG orthologs, so not all of it need apply to this organism.

Interactions and regulation (reference wiring, genes placed by orthology)
  Key: -> activation, -| inhibition, => induced expression, =| repressed expression, --- binding, -+- dissociation, ..> indirect effect, -/- lost interaction, ... state change.
  APAF1 -> CASP9
  CASP9 -> CASP3
  TARDBP -| ND1 group (ND1, ND2, ND3, ND4, ND4L, ND5, ND6, NDUFV1, NDUFV2, NDUFV3, NDUFA1, NDUFA2, NDUFA3, COXFA4, COXFA4L2, NDUFA5, NDUFA6, NDUFA7, NDUFA8, NDUFA9, NDUFA10, NDUFAB1, NDUFA11, NDUFA12, NDUFA13, NDUFB2, NDUFB3, NDUFB4, NDUFB5, NDUFB6, NDUFB7, NDUFB8, NDUFB9, NDUFB10, NDUFB11, NDUFS1, NDUFS2, NDUFS3, NDUFS4, NDUFS5, NDUFS6, NDUFS7, NDUFS8, NDUFC1, NDUFC2, 129496000 [NDUFV3], 129509004 [NDUFA1], 129510084 [NDUFA2], 129516053 [NDUFA3], 129521197 [NDUFA3], 129494510 [NDUFA4], 129494624 [NDUFA4], 129506342 [NDUFA4], 129511392 [NDUFA4], 129513361 [NDUFA4], 129521225 [NDUFA4], 129499056 [NDUFA5], 129508091 [NDUFA5], 129509859 [NDUFA5], 129513410 [NDUFA5], 129521758 [NDUFA9], 129504115 [NDUFA11], 129518682 [NDUFB2], 129507967 [NDUFB10], 129519941 [NDUFS4], 129503595 [NDUFC1])
  BCL2L1 -/- 129502969 [CYC] group (129502969 [CYC], 129506647 [CYC], 129515281 [CYC], 129518214 [CYC])
  129502969 [CYC] group -> CASP9
  BAX -> 129502969 [CYC] group (indirect effect)
  BAD -> 129502969 [CYC] group (indirect effect)
  129495480 [BCL2]/129514527 [BCL2] --- SOD1
  SOD1 -> Superoxide/Hydrogen peroxide/Peroxynitrite
  SOD1 -| 129495480 [BCL2]/129514527 [BCL2]; TOMM40/TOMM40L; VDAC1
  SOD1 -| SDHA group (SDHA, SDHB, SDHC, SDHD); COX3 group (COX3, COX1, COX2, COX7A2L, 129495759 [COX4], 129497908 [COX4], 129506420 [COX5A], 129503401 [COX5B], 129511767 [COX5B], 129506563 [COX6A], 129507766 [COX6A], 129515528 [COX6A], 129517494 [COX6A], 129517582 [COX6A], 129519968 [COX6A], 129496649 [COX6B], 129496689 [COX6B], 129500731 [COX6B], 129500820 [COX6B], 129502847 [COX6B], 129507555 [COX6B], 129510891 [COX6B], 129513370 [COX6B], 129495809 [COX6C], 129495992 [COX7A], 129500365 [COX7A], 129513127 [COX7A], 129516441 [COX7A], 129518196 [COX7A], 129503871 [COX7B], 129510926 [COX7B], 129517518 [COX7B], 129517615 [COX7B], 129518990 [COX7B], 129504239 [COX7C], 129504628 [COX7C], 129512105 [COX7C], 129513948 [COX7C], 129521089 [COX7C], 129502199 [COX8], 129507470 [COX8], 129510565 [COX8], 129517597 [COX8]) (indirect effect)
  Superoxide/Hydrogen peroxide/Peroxynitrite -| SLC1A2
  129495480 [BCL2]/129514527 [BCL2] -/- 129502969 [CYC] group
  ALS2 --- RAC1
  ALS2 -/- RAB5A
  NOS2 -> Nitric oxide
  PINK1 -> PRKN
  the complex of TBK1 + TANK -> SMCR8 (phosphorylation)
  the complex of TBK1 + TANK -/- OPTN; SQSTM1
  SQSTM1 -/- MAP1LC3A/MAP1LC3B/MAP1LC3C
  OPTN -/- MAP1LC3A/MAP1LC3B/MAP1LC3C
  MTOR -| the complex of ULK1/ULK2 + ATG13 + RB1CC1 + ATG101 (phosphorylation)
  the complex of C9orf72 + WDR41 + SMCR8 -> RAB8A/RAB39B
  RAB1A -/- C9orf72
  C9orf72 -/- the complex of ULK1/ULK2 + ATG13 + RB1CC1 + ATG101
  AMBRA1 -> the complex of BECN1/BECN2 + PIK3R4 + NRBF2 + PIK3C3 + ATG14 (phosphorylation)
  the complex of BECN1/BECN2 + PIK3R4 + NRBF2 + PIK3C3 + ATG14 -> 1-Phosphatidyl-1D-myo-inositol 3-phosphate
  1-Phosphatidyl-1D-myo-inositol 3-phosphate -> WIPI1/WIPI2/129516094 [WIPI1_2]
  ATG2B/ATG2A --- WIPI1/WIPI2/129516094 [WIPI1_2]
  SOD1 -| the complex of PSMA6 group (PSMA6, PSMA2, PSMA4, PSMA7, PSMA8, PSMA5, PSMA1, PSMA3, PSMB6, PSMB7, PSMB3, PSMB2, PSMB5, PSMB1, PSMB4, 129514759 [PSMA6], 129516087 [PSMA7], 129494563 [PSMA1], 129494788 [PSMA1], 129496326 [PSMA1], 129496698 [PSMA1], 129498861 [PSMA1], 129499236 [PSMA1], 129504199 [PSMA1], 129508657 [PSMA1], 129515388 [PSMA1], 129515397 [PSMA1], 129516469 [PSMA1], 129518477 [PSMA1], 129501655 [PSMA3], 129515093 [PSMA3], 129519536 [PSMA3]) + PSMC2 group (PSMC2, PSMC1, PSMC4, PSMC6, PSMC3, PSMC5, PSMD2, PSMD1, PSMD3, PSMD9, PSMD12, PSMD11, PSMD6, PSMD7, PSMD13, PSMD4, PSMD14, PSMD8, ADRM1, SEM1, 129512868 [PSMD12], 129504638 [SHFM1]) (phosphorylation)
  SOD1 -/- PPP3CB group (PPP3CB, PPP3CA, PPP3CC, PPP3R2, PPP3R1)
  SOD1 -| DERL1
  PPP3CB group -/- TARDBP
  TARDBP -| the complex of PSMA6 group + PSMC2 group (indirect effect)
  the complex of ULK1/ULK2 + ATG13 + ATG101 -> the complex of BECN1/BECN2 + PIK3R4 + NRBF2 + PIK3C3 + ATG14 (phosphorylation)
  NCBP1 --- RNA
  129518600 [NXF]/129518607 [NXF] --- RNA
  ALYREF --- RNA
  NXT2/NXT1 --- RNA
  SRSF3/SRSF7 --- RNA
  the complex of PRKN + HDAC6 -> TARDBP (ubiquitination)
  TARDBP -/- RNA
  FUS/129499971 [TLS] -/- RNA
  ATXN2/ATXN2L -/- RNA
  HNRNPA3 group (HNRNPA3, HNRNPA1L3, HNRNPA1, HNRNPA2B1, 129511270 [HNRNPA1_3], 129510237 [HNRNPA2B1], 129514689 [HNRNPA2B1]) -/- RNA
  L-Glutamate -> GRIA1 group (GRIA1, GRIA2, GRIN1, GRIN2A, GRIN2B, GRIN2C, GRIN2D)
  SOD1 -| HSPA5 (phosphorylation)
  HSPA5 -| ATF6; ERN1; EIF2AK3 (phosphorylation)
  ERN1 -> XBP1; TRAF2
  TRAF2 -> MAP3K5; 129497876 [CASP12]
  ATF6 => DDIT3
  EIF2AK3 -> EIF2S1
  EIF2S1 -> ATF4
  ATF4 => DDIT3
  CHCHD10 -/- TARDBP
  VAPB -| ATF6 (phosphorylation)
  TNF -> TNFRSF1A/TNFRSF1B
  TNFRSF1A/TNFRSF1B -> DAXX
  DAXX -> MAP3K5
  MAP3K5 -> MAP2K3; MAP2K6 (phosphorylation)
  MAP2K6 -> MAPK11 group (MAPK11, MAPK12, MAPK13, MAPK14) (phosphorylation)
  MAPK11 group phosphorylates NEFL, NEFM and NEFH
  NEFH -| KIF5A group (KIF5A, KIF5B, KLC1, KLC3, KLC2, KLC4, 129495533 [KIF5], 129514572 [KIF5])
  NEFM -| KIF5A group
  NEFL -| KIF5A group
  MAP2K3 -> MAPK11 group (phosphorylation)
  NOS1 -> Nitric oxide
  NRG1/NRG2/NRG3 -/- ERBB4
  Copper -> SOD1
  SOD1 -> Hydrogen peroxide
  GPX2 group (GPX2, GPX5, GPX6, GPX3, GPX8, GPX7, GPX1, 129508190 [gpx]) -> H2O
  CAT -> H2O
  SOD1 -> Hydroxyl radical
  Hydroxyl radical -| NEFL; NEFM; NEFH
  SOD1 -| NEFL
  PRPH --- NEFL; NEFM; NEFH
  SOD1 -| the complex of HAP1 + DCTN1 group (DCTN1, DCTN2, DCTN3, DCTN4, DCTN5, DCTN6, ACTR1B, ACTR1A, ACTR10, 129511766 [DCTN2], 129512918 [DCTN6]) + DNAH2 group (DNAH2, DNAH9, DNAH5, DNAH6, DNAH11, DNAH10, DNAH14, DNAH8, DNAH17, DNAH3, DNAH1, DNAH12, DNAH7, DNALI1, DNAI1, DNAI2, DNAL1, DNAL4)

Genes
  SDHA (129498603): succinate dehydrogenase [ubiquinone] flavoprotein subunit, mitochondrial isoform X1 [K00234; EC 1.3.5.1]
  SDHB (129513882): succinate dehydrogenase [ubiquinone] iron-sulfur subunit, mitochondrial [K00235; EC 1.3.5.1]
  SDHC (129515276): succinate dehydrogenase cytochrome b560 subunit, mitochondrial isoform X1 [K00236]
  SDHD (129497237): succinate dehydrogenase [ubiquinone] cytochrome b small subunit, mitochondrial isoform X1 [K00237]
  129499648: cytochrome b-c1 complex subunit Rieske, mitochondrial [K00411; EC 7.1.1.8]
  CYTB (8690252): cytochrome b [K00412]
  129502532: cytochrome c1, heme protein, mitochondrial [K00413]
  129522437: cytochrome b-c1 complex subunit 1, mitochondrial isoform X1 [K00414]
  129500429: LOW QUALITY PROTEIN: cytochrome b-c1 complex subunit 2, mitochondrial-like [K00415]
  129504493: cytochrome b-c1 complex subunit 2, mitochondrial-like [K00415]
  129519488: cytochrome b-c1 complex subunit 2, mitochondrial [K00415]
  129520545: cytochrome b-c1 complex subunit 6, mitochondrial isoform X1 [K00416]
  129495773: cytochrome b-c1 complex subunit 7 [K00417]
  129495294: cytochrome b-c1 complex subunit 8 [K00418]
  129508006: cytochrome b-c1 complex subunit 9 [K00419]
  129518582: cytochrome b-c1 complex subunit 10-like [K00420]
  129521701: cytochrome b-c1 complex subunit 10 [K00420]
  GPX2 (129496116): glutathione peroxidase 2 [K00432; EC 1.11.1.9]
  129508190: probable glutathione peroxidase 8 isoform X1 [K00432; EC 1.11.1.9]
  GPX5 (129508203): epididymal secretory glutathione peroxidase [K00432; EC 1.11.1.9]
  GPX6 (129508204): glutathione peroxidase 6 [K00432; EC 1.11.1.9]
  GPX3 (129509536): glutathione peroxidase 3 [K00432; EC 1.11.1.9]
  GPX8 (129514251): probable glutathione peroxidase 8 isoform X1 [K00432; EC 1.11.1.9]
  GPX7 (129520931): glutathione peroxidase 7 [K00432; EC 1.11.1.9]
  GPX1 (129521353): glutathione peroxidase 1 [K00432; EC 1.11.1.9]
  PIK3C3 (129508763): phosphatidylinositol 3-kinase catalytic subunit type 3 [K00914; EC 2.7.1.137]
  APAF1 (129516890): apoptotic protease-activating factor 1 isoform X1 [K02084]
  ATP8 (8690244): ATP synthase F0 subunit 8 [K02125]
  ATP6 (8690245): ATP synthase F0 subunit 6 [K02126]
  129519449: ATP synthase F(0) complex subunit B1, mitochondrial [K02127]
  129498171: ATP synthase F(0) complex subunit C3, mitochondrial-like [K02128]
  ATP5MC3 (129498343): ATP synthase F(0) complex subunit C3, mitochondrial [K02128]
  129498425: ATP synthase F(0) complex subunit C2, mitochondrial-like [K02128]
  129505346: ATP synthase F(0) complex subunit C2, mitochondrial-like [K02128]
  129508686: ATP synthase F(0) complex subunit C2, mitochondrial-like [K02128]
  ATP5MC1 (129510792): ATP synthase F(0) complex subunit C1, mitochondrial [K02128]
  129515951: ATP synthase F(0) complex subunit C2, mitochondrial-like [K02128]
  ATP5MC2 (129517425): ATP synthase F(0) complex subunit C2, mitochondrial [K02128]
  129522930: ATP synthase F(0) complex subunit C1, mitochondrial-like [K02128]
  ATP5PF (129502045): ATP synthase-coupling factor 6, mitochondrial [K02131]
  129503669: ATP synthase-coupling factor 6, mitochondrial-like [K02131]
  129516593: ATP synthase-coupling factor 6, mitochondrial-like [K02131]
  129504175: LOW QUALITY PROTEIN: ATP synthase subunit alpha, mitochondrial-like [K02132]
  ATP5F1A (129509109): ATP synthase subunit alpha, mitochondrial [K02132]
  ATP5F1B (129511451): ATP synthase subunit beta, mitochondrial [K02133; EC 7.1.2.2]
  ATP5F1D (129521532): ATP synthase subunit delta, mitochondrial [K02134]
  ATP5F1E (129496069): ATP synthase subunit epsilon, mitochondrial [K02135]
  ATP5F1C (129513489): ATP synthase subunit gamma, mitochondrial isoform X1 [K02136]
  129501951: ATP synthase subunit O, mitochondrial-like [K02137]
  ATP5PO (129502231): ATP synthase subunit O, mitochondrial [K02137]
  129509756: ATP synthase subunit O, mitochondrial-like [K02137]
  129494111: ATP synthase subunit d, mitochondrial-like [K02138]
  129499831: ATP synthase subunit d, mitochondrial-like [K02138]
  129502961: ATP synthase subunit d, mitochondrial-like [K02138]
  ATP5PD (129506018): ATP synthase subunit d, mitochondrial isoform X1 [K02138]
  129506907: ATP synthase subunit d, mitochondrial-like [K02138]
  129506970: ATP synthase subunit d, mitochondrial-like [K02138]
  129507172: ATP synthase subunit d, mitochondrial-like [K02138]
  129508600: ATP synthase subunit d, mitochondrial-like [K02138]
  129508642: ATP synthase subunit d, mitochondrial-like [K02138]
  129512446: ATP synthase subunit d, mitochondrial-like [K02138]
  129516361: ATP synthase subunit d, mitochondrial-like [K02138]
  129516631: ATP synthase subunit d, mitochondrial-like [K02138]
  129516764: ATP synthase subunit d, mitochondrial-like [K02138]
  129517920: ATP synthase subunit d, mitochondrial-like [K02138]
  129518121: ATP synthase subunit d, mitochondrial-like [K02138]
  BAD (129503119): bcl2-associated agonist of cell death [K02158]
  BAX (129501028): apoptosis regulator BAX isoform X1 [K02159]
  129495480: apoptosis regulator Bcl-2 isoform X1 [K02161]
  129514527: apoptosis regulator Bcl-2 isoform X1 [K02161]
  CASP3 (129503548): caspase-3 isoform X1 [K02187; EC 3.4.22.56]
  COX1 (8690242): cytochrome c oxidase subunit I [K02256; EC 7.1.1.9]
  COX2 (8690243): cytochrome c oxidase subunit II [K02261]
  COX3 (8690246): cytochrome c oxidase subunit III [K02262]
  129495759: cytochrome c oxidase subunit 4 isoform 2, mitochondrial [K02263]
  129497908: cytochrome c oxidase subunit 4 isoform 1, mitochondrial [K02263]
  129506420: cytochrome c oxidase subunit 5A, mitochondrial [K02264]
  129503401: cytochrome c oxidase subunit 5B, mitochondrial-like [K02265]
  129511767: cytochrome c oxidase subunit 5B, mitochondrial [K02265]
  129506563: LOW QUALITY PROTEIN: cytochrome c oxidase subunit 6A1, mitochondrial-like [K02266]
  129507766: cytochrome c oxidase subunit 6A1, mitochondrial [K02266]
  129515528: cytochrome c oxidase subunit 6A1, mitochondrial-like [K02266]
  129517494: cytochrome c oxidase subunit 6A1, mitochondrial-like [K02266]
  129517582: cytochrome c oxidase subunit 6A1, mitochondrial-like [K02266]
  129519968: cytochrome c oxidase subunit 6A2, mitochondrial [K02266]
  129496649: cytochrome c oxidase subunit 6B1-like [K02267]
  129496689: cytochrome c oxidase subunit 6B1-like [K02267]
  129500731: cytochrome c oxidase subunit 6B2 isoform X1 [K02267]
  129500820: cytochrome c oxidase subunit 6B1 [K02267]
  129502847: cytochrome c oxidase subunit 6B1 [K02267]
  129507555: cytochrome c oxidase subunit 6B1-like [K02267]
  129510891: cytochrome c oxidase subunit 6B1-like [K02267]
  129513370: cytochrome c oxidase subunit 6B1-like [K02267]
  129495809: cytochrome c oxidase subunit 6C [K02268]
  129495992: cytochrome c oxidase subunit 7A2, mitochondrial-like [K02270]
  129500365: cytochrome c oxidase subunit 7A1, mitochondrial [K02270]
  COX7A2L (129510725): LOW QUALITY PROTEIN: cytochrome c oxidase subunit 7A-related protein, mitochondrial [K02270]
  129513127: cytochrome c oxidase subunit 7A2, mitochondrial [K02270]
  129516441: cytochrome c oxidase subunit 7A2, mitochondrial-like [K02270]
  129518196: cytochrome c oxidase subunit 7A2, mitochondrial-like [K02270]
  129503871: cytochrome c oxidase subunit 7B, mitochondrial-like [K02271]
  129510926: cytochrome c oxidase subunit 7B, mitochondrial [K02271]
  129517518: cytochrome c oxidase subunit 7B, mitochondrial [K02271]
  129517615: cytochrome c oxidase subunit 7B, mitochondrial-like [K02271]
  129518990: cytochrome c oxidase subunit 7B2, mitochondrial [K02271]
  129504239: cytochrome c oxidase subunit 7C, mitochondrial-like [K02272]
  129504628: cytochrome c oxidase subunit 7C, mitochondrial-like [K02272]
  129512105: cytochrome c oxidase subunit 7C, mitochondrial-like [K02272]
  129513948: cytochrome c oxidase subunit 7C, mitochondrial [K02272]
  129521089: cytochrome c oxidase subunit 7C, mitochondrial [K02272]
  129502199: cytochrome c oxidase subunit 8A, mitochondrial [K02273]
  129507470: cytochrome c oxidase subunit 8A, mitochondrial-like [K02273]
  129510565: cytochrome c oxidase subunit 8A, mitochondrial-like [K02273]
  129517597: cytochrome c oxidase subunit 8A, mitochondrial-like [K02273]
  DAXX (129512302): death domain-associated protein 6 [K02308]
  129494563: proteasome subunit alpha type-1-like [K02725; EC 3.4.25.1]
  129494788: proteasome subunit alpha type-1-like [K02725; EC 3.4.25.1]
  129496326: proteasome subunit alpha type-1-like [K02725; EC 3.4.25.1]
  129496698: proteasome subunit alpha type-1-like [K02725; EC 3.4.25.1]
  129498861: proteasome subunit alpha type-1-like [K02725; EC 3.4.25.1]
  129499236: proteasome subunit alpha type-1-like [K02725; EC 3.4.25.1]
  129504199: proteasome subunit alpha type-1 [K02725; EC 3.4.25.1]
  PSMA1 (129505151): proteasome subunit alpha type-1 [K02725; EC 3.4.25.1]
  129508657: proteasome subunit alpha type-1-like [K02725; EC 3.4.25.1]
  129515388: proteasome subunit alpha type-1-like [K02725; EC 3.4.25.1]
  129515397: proteasome subunit alpha type-1-like [K02725; EC 3.4.25.1]
  129516469: proteasome subunit alpha type-1-like [K02725; EC 3.4.25.1]
  129518477: proteasome subunit alpha type-1-like [K02725; EC 3.4.25.1]
  PSMA2 (129494378): proteasome subunit alpha type-2 [K02726; EC 3.4.25.1]
  PSMA3 (129496265): proteasome subunit alpha type-3 [K02727; EC 3.4.25.1]
  129501655: proteasome subunit alpha type-3-like [K02727; EC 3.4.25.1]
  129515093: proteasome subunit alpha type-3-like [K02727; EC 3.4.25.1]
  129519536: proteasome subunit alpha type-3-like [K02727; EC 3.4.25.1]
  PSMA4 (129519758): proteasome subunit alpha type-4 [K02728; EC 3.4.25.1]
  PSMA5 (129519958): proteasome subunit alpha type-5 [K02729; EC 3.4.25.1]
  PSMA6 (129499526): proteasome subunit alpha type-6 isoform X1 [K02730; EC 3.4.25.1]
  129514759: proteasome subunit alpha type-6-like [K02730; EC 3.4.25.1]
  PSMA7 (129498409): proteasome subunit alpha type-7 [K02731; EC 3.4.25.1]
  PSMA8 (129509073): proteasome subunit alpha-type 8 isoform X1 [K02731; EC 3.4.25.1]
  129516087: proteasome subunit alpha type-7-like [K02731; EC 3.4.25.1]
  PSMB1 (129512966): proteasome subunit beta type-1 [K02732; EC 3.4.25.1]
  PSMB2 (129520861): proteasome subunit beta type-2 isoform X1 [K02734; EC 3.4.25.1]
  PSMB3 (129507717): proteasome subunit beta type-3 [K02735; EC 3.4.25.1]
  PSMB4 (129501288): proteasome subunit beta type-4 [K02736; EC 3.4.25.1]
  PSMB5 (129499566): proteasome subunit beta type-5 [K02737; EC 3.4.25.1]
  PSMB6 (129497339): proteasome subunit beta type-6 [K02738; EC 3.4.25.1]
  PSMB7 (129515341): proteasome subunit beta type-7 [K02739; EC 3.4.25.1]
  PSMD2 (129498487): 26S proteasome non-ATPase regulatory subunit 2 [K03028]
  PSMD4 (129501518): 26S proteasome non-ATPase regulatory subunit 4 [K03029]
  PSMD14 (129498701): 26S proteasome non-ATPase regulatory subunit 14 [K03030]
  PSMD8 (129499914): 26S proteasome non-ATPase regulatory subunit 8 [K03031]
  PSMD1 (129493603): 26S proteasome non-ATPase regulatory subunit 1 [K03032]
  PSMD3 (129505415): 26S proteasome non-ATPase regulatory subunit 3 [K03033]
  129512868: LOW QUALITY PROTEIN: 26S proteasome non-ATPase regulatory subunit 12-like [K03035]
  PSMD12 (129515416): 26S proteasome non-ATPase regulatory subunit 12 [K03035]
  PSMD11 (129515240): 26S proteasome non-ATPase regulatory subunit 11 [K03036]
  PSMD6 (129522308): 26S proteasome non-ATPase regulatory subunit 6 [K03037]
  PSMD7 (129497533): 26S proteasome non-ATPase regulatory subunit 7 [K03038]
  PSMD13 (129494302): 26S proteasome non-ATPase regulatory subunit 13 [K03039]
  PSMC2 (129494062): 26S proteasome regulatory subunit 7 [K03061]
  PSMC1 (129496104): 26S proteasome regulatory subunit 4 isoform X1 [K03062]
  PSMC4 (129501026): 26S proteasome regulatory subunit 6B [K03063]
  PSMC6 (129496164): 26S proteasome regulatory subunit 10B [K03064]
  PSMC3 (129503039): 26S proteasome regulatory subunit 6A isoform X1 [K03065]
  PSMC5 (129511360): 26S proteasome regulatory subunit 8 isoform X1 [K03066]
  TNF (129512779): tumor necrosis factor [K03156]
  TNFRSF1A (129503428): tumor necrosis factor receptor superfamily member 1A isoform X1 [K03158]
  TRAF2 (129515072): TNF receptor-associated factor 2 [K03173; EC 2.3.2.27]
  EIF2S1 (129496206): eukaryotic translation initiation factor 2 subunit 1 [K03237]
  CAT (129494202): catalase [K03781; EC 1.11.1.6]
  ND1 (8690253): NADH dehydrogenase subunit 1 [K03878; EC 7.1.1.2]
  ND2 (8690241): NADH dehydrogenase subunit 2 [K03879; EC 7.1.1.2]
  ND3 (8690247): NADH dehydrogenase subunit 3 [K03880; EC 7.1.1.2]
  ND4 (8690249): NADH dehydrogenase subunit 4 [K03881; EC 7.1.1.2]
  ND4L (8690248): NADH dehydrogenase subunit 4L [K03882; EC 7.1.1.2]
  ND5 (8690250): NADH dehydrogenase subunit 5 [K03883; EC 7.1.1.2]
  ND6 (8690251): NADH dehydrogenase subunit 6 [K03884; EC 7.1.1.2]
  NDUFS1 (129522770): NADH-ubiquinone oxidoreductase 75 kDa subunit, mitochondrial [K03934; EC 7.1.1.2]
  NDUFS2 (129515347): NADH dehydrogenase [ubiquinone] iron-sulfur protein 2, mitochondrial [K03935; EC 7.1.1.2]
  NDUFS3 (129502501): NADH dehydrogenase [ubiquinone] iron-sulfur protein 3, mitochondrial [K03936; EC 7.1.1.2]
  NDUFS4 (129509375): NADH dehydrogenase [ubiquinone] iron-sulfur protein 4, mitochondrial [K03937]
  129519941: NADH dehydrogenase [ubiquinone] iron-sulfur protein 4, mitochondrial-like [K03937]
  NDUFS5 (129520872): NADH dehydrogenase [ubiquinone] iron-sulfur protein 5 [K03938]
  NDUFS6 (129498876): NADH dehydrogenase [ubiquinone] iron-sulfur protein 6, mitochondrial [K03939]
  NDUFS7 (129521661): NADH dehydrogenase [ubiquinone] iron-sulfur protein 7, mitochondrial [K03940; EC 7.1.1.2]
  NDUFS8 (129501962): NADH dehydrogenase [ubiquinone] iron-sulfur protein 8, mitochondrial isoform X1 [K03941; EC 7.1.1.2]
  NDUFV1 (129503083): NADH dehydrogenase [ubiquinone] flavoprotein 1, mitochondrial [K03942; EC 7.1.1.2]
  NDUFV2 (129508699): NADH dehydrogenase [ubiquinone] flavoprotein 2, mitochondrial [K03943; EC 7.1.1.2]
  129496000: LOW QUALITY PROTEIN: uncharacterized protein LOC129496000 [K03944]
  NDUFV3 (129502163): NADH dehydrogenase [ubiquinone] flavoprotein 3, mitochondrial isoform X1 [K03944]

Name of this pathway: Amyotrophic lateral sclerosis - Nyctereutes procyonoides (raccoon dog)
KEGG pathway npo05014
Class: Human Diseases > Neurodegenerative disease
